Clusters of the STRING functional association network
Organism: Ophiocordyceps sp. camponotileonardi
Each line gives the genes, then the name.

CP532_4355 (Protein kinase domain-containing protein); CP532_0807 (ENTH domain-containing protein); CP532_4066 (Clathrin heavy chain); CP532_0709 (Clathrin light chain); CP532_0642 (Uncharacterized protein) -> Clathrin heavy chain binding, and Clathrin light chain binding
CP532_4523 (MHD domain-containing protein); CP532_2759 (DUF1681 domain-containing protein); CP532_2758 (AP complex subunit sigma); CP532_1692 (AP-2 complex subunit alpha); CP532_4100 (AP complex subunit beta) -> AP-2 adaptor complex, and AP-1/2/4 complex subunit beta
CP532_0136 (AP complex subunit sigma); CP532_3688 (MHD domain-containing protein); CP532_3536 (Uncharacterized protein); CP532_1896 (AP-3 complex subunit delta); CP532_2717 (Adaptin_N domain-containing protein); CP532_5513 (CFEM domain-containing protein); CP532_0701 (Uncharacterized protein); CP532_0307 (UBA domain-containing protein); CP532_0175 (MHD domain-containing protein); CP532_4103 (Rad60-SLD_2 domain-containing protein); CP532_6165 (CFEM domain-containing protein) -> AP-type membrane coat adaptor complex, and Protein depolymerization
CP532_3536 (Uncharacterized protein); CP532_0701 (Uncharacterized protein); CP532_0307 (UBA domain-containing protein); CP532_0175 (MHD domain-containing protein); CP532_4103 (Rad60-SLD_2 domain-containing protein) -> AP-1 adaptor complex, and Protein depolymerization
CP532_0136 (AP complex subunit sigma); CP532_3688 (MHD domain-containing protein); CP532_1896 (AP-3 complex subunit delta); CP532_2717 (Adaptin_N domain-containing protein); CP532_5513 (CFEM domain-containing protein) -> AP-3 adaptor complex, and Adaptor complexes medium subunit family
CP532_6352 (Mitochondrial fission 1 protein); CP532_3513 (Uncharacterized protein); CP532_4871 (Uncharacterized protein); CP532_5692 (Peptidase_M48 domain-containing protein); CP532_7008 (RING-type domain-containing protein) -> Regulation of Apoptosis, and Mitochondrial fission
CP532_7057 (Rab-GAP TBC domain-containing protein); CP532_6879 (Sortilin); CP532_3073 (Uncharacterized protein); CP532_5906 (Vacuolar protein sorting-associated protein 17); CP532_2338 (PX domain-containing protein); CP532_2538 (Vacuolar protein sorting-associated protein 29); CP532_0795 (PX domain-containing protein); CP532_6826 (PX domain-containing protein); CP532_5279 (Uncharacterized protein); CP532_2801 (Vacuolar protein sorting-associated protein 35); CP532_3822 (PX domain-containing protein); CP532_5487 (PX domain-containing protein) -> Retromer complex, and PhoX homologous domain, present in p47phox and p40phox.
CP532_5906 (Vacuolar protein sorting-associated protein 17); CP532_2338 (PX domain-containing protein); CP532_2538 (Vacuolar protein sorting-associated protein 29); CP532_5279 (Uncharacterized protein); CP532_2801 (Vacuolar protein sorting-associated protein 35) -> Retromer complex
CP532_6879 (Sortilin); CP532_3073 (Uncharacterized protein); CP532_0795 (PX domain-containing protein); CP532_6826 (PX domain-containing protein); CP532_3822 (PX domain-containing protein) -> PhoX homologous domain, present in p47phox and p40phox., and Receptor
CP532_2429 (Uncharacterized protein); CP532_6404 (Uncharacterized protein); CP532_5375 (Uncharacterized protein); CP532_5751 (Uncharacterized protein); CP532_4200 (Uncharacterized protein); CP532_5027 (Arf-GAP domain-containing protein); CP532_2460 (Uncharacterized protein) -> ArfGAP domain superfamily, and GAT domain superfamily
CP532_2411 (Uncharacterized protein); CP532_4780 (Uncharacterized protein); CP532_0875 (Profilin); CP532_5353 (Uncharacterized protein); CP532_4227 (Uncharacterized protein); CP532_6542 (WH2 domain-containing protein); CP532_0139 (Uncharacterized protein); CP532_4996 (Uncharacterized protein); CP532_0941 (DUF2013 domain-containing protein); CP532_2182 (Uncharacterized protein); CP532_1029 (Uncharacterized protein); CP532_6887 (Uncharacterized protein); CP532_4844 (Uncharacterized protein); CP532_4560 (Actin-related protein 2/3 complex subunit); CP532_3171 (Actin-related protein 2/3 complex subunit 3); CP532_1752 (AIP3 domain-containing protein); CP532_7053 (Uncharacterized protein); CP532_7037 (Calponin-homology (CH) domain-containing protein); CP532_3465 (Uncharacterized protein); CP532_3680 (Uncharacterized protein); CP532_3608 (UNC45-central domain-containing protein); CP532_5160 (Uncharacterized protein); CP532_0279 (Arp2/3 complex 34 kDa subunit); CP532_1958 (WD_REPEATS_REGION domain-containing protein); CP532_6910 (SH3 domain-containing protein); CP532_2136 (DH domain-containing protein); CP532_1438 (Uncharacterized protein); CP532_4873 (Uncharacterized protein); CP532_0269 (Uncharacterized protein); CP532_4272 (Uncharacterized protein); CP532_6473 (Uncharacterized protein); CP532_6490 (BAR domain-containing protein); CP532_7022 (Uncharacterized protein); CP532_4856 (Fungal_trans domain-containing protein); CP532_4870 (DUF2183 domain-containing protein); CP532_3583 (Uncharacterized protein); CP532_0148 (Uncharacterized protein); CP532_1311 (Adenylyl cyclase-associated protein); CP532_2448 (MFS domain-containing protein); CP532_3402 (DH domain-containing protein); CP532_1626 (Uncharacterized protein); CP532_1163 (FNIP_N domain-containing protein); CP532_6491 (Uncharacterized protein); CP532_6252 (Uncharacterized protein); CP532_5527 (Uncharacterized protein); CP532_0317 (Uncharacterized protein); CP532_7019 (ADF-H domain-containing protein); CP532_5573 (WW domain-containing protein); CP532_1695 (Actin-related protein 2/3 complex subunit 5); CP532_0329 (Uncharacterized protein); CP532_6674 (Uncharacterized protein); CP532_3420 (Uncharacterized protein); CP532_5291 (J domain-containing protein); CP532_5883 (Uncharacterized protein); CP532_0581 (Uncharacterized protein) -> Mixed, incl. Actin binding, and BAR domain
CP532_2411 (Uncharacterized protein); CP532_6542 (WH2 domain-containing protein); CP532_4996 (Uncharacterized protein); CP532_0941 (DUF2013 domain-containing protein); CP532_4844 (Uncharacterized protein); CP532_4560 (Actin-related protein 2/3 complex subunit); CP532_3171 (Actin-related protein 2/3 complex subunit 3); CP532_7053 (Uncharacterized protein); CP532_7037 (Calponin-homology (CH) domain-containing protein); CP532_3465 (Uncharacterized protein); CP532_3608 (UNC45-central domain-containing protein); CP532_5160 (Uncharacterized protein); CP532_0279 (Arp2/3 complex 34 kDa subunit); CP532_1958 (WD_REPEATS_REGION domain-containing protein); CP532_2136 (DH domain-containing protein); CP532_4873 (Uncharacterized protein); CP532_0269 (Uncharacterized protein); CP532_4272 (Uncharacterized protein); CP532_6490 (BAR domain-containing protein); CP532_7022 (Uncharacterized protein); CP532_4870 (DUF2183 domain-containing protein); CP532_3583 (Uncharacterized protein); CP532_0148 (Uncharacterized protein); CP532_1311 (Adenylyl cyclase-associated protein); CP532_2448 (MFS domain-containing protein); CP532_3402 (DH domain-containing protein); CP532_1626 (Uncharacterized protein); CP532_6491 (Uncharacterized protein); CP532_6252 (Uncharacterized protein); CP532_7019 (ADF-H domain-containing protein); CP532_5573 (WW domain-containing protein); CP532_1695 (Actin-related protein 2/3 complex subunit 5); CP532_3420 (Uncharacterized protein); CP532_5291 (J domain-containing protein); CP532_5883 (Uncharacterized protein); CP532_0581 (Uncharacterized protein) -> Mixed, incl. Actin cortical patch, and Actin polymerization or depolymerization
CP532_2411 (Uncharacterized protein); CP532_6542 (WH2 domain-containing protein); CP532_4996 (Uncharacterized protein); CP532_0941 (DUF2013 domain-containing protein); CP532_4844 (Uncharacterized protein); CP532_4560 (Actin-related protein 2/3 complex subunit); CP532_3171 (Actin-related protein 2/3 complex subunit 3); CP532_7037 (Calponin-homology (CH) domain-containing protein); CP532_3608 (UNC45-central domain-containing protein); CP532_5160 (Uncharacterized protein); CP532_0279 (Arp2/3 complex 34 kDa subunit); CP532_1958 (WD_REPEATS_REGION domain-containing protein); CP532_3583 (Uncharacterized protein); CP532_0148 (Uncharacterized protein); CP532_1311 (Adenylyl cyclase-associated protein); CP532_2448 (MFS domain-containing protein); CP532_1626 (Uncharacterized protein); CP532_6491 (Uncharacterized protein); CP532_6252 (Uncharacterized protein); CP532_7019 (ADF-H domain-containing protein); CP532_5573 (WW domain-containing protein); CP532_1695 (Actin-related protein 2/3 complex subunit 5); CP532_5883 (Uncharacterized protein); CP532_0581 (Uncharacterized protein) -> Mixed, incl. RHO GTPases Activate WASPs and WAVEs, and Actin polymerization or depolymerization
CP532_2411 (Uncharacterized protein); CP532_6542 (WH2 domain-containing protein); CP532_0941 (DUF2013 domain-containing protein); CP532_4560 (Actin-related protein 2/3 complex subunit); CP532_3171 (Actin-related protein 2/3 complex subunit 3); CP532_3608 (UNC45-central domain-containing protein); CP532_0279 (Arp2/3 complex 34 kDa subunit); CP532_3583 (Uncharacterized protein); CP532_0148 (Uncharacterized protein); CP532_2448 (MFS domain-containing protein); CP532_6491 (Uncharacterized protein); CP532_7019 (ADF-H domain-containing protein); CP532_1695 (Actin-related protein 2/3 complex subunit 5); CP532_5883 (Uncharacterized protein); CP532_0581 (Uncharacterized protein) -> RHO GTPases Activate WASPs and WAVEs, and Myosin complex
CP532_0941 (DUF2013 domain-containing protein); CP532_4560 (Actin-related protein 2/3 complex subunit); CP532_3171 (Actin-related protein 2/3 complex subunit 3); CP532_0279 (Arp2/3 complex 34 kDa subunit); CP532_3583 (Uncharacterized protein); CP532_2448 (MFS domain-containing protein); CP532_6491 (Uncharacterized protein); CP532_7019 (ADF-H domain-containing protein); CP532_1695 (Actin-related protein 2/3 complex subunit 5); CP532_0581 (Uncharacterized protein) -> RHO GTPases Activate WASPs and WAVEs
CP532_4560 (Actin-related protein 2/3 complex subunit); CP532_3171 (Actin-related protein 2/3 complex subunit 3); CP532_0279 (Arp2/3 complex 34 kDa subunit); CP532_6491 (Uncharacterized protein); CP532_1695 (Actin-related protein 2/3 complex subunit 5) -> Arp2/3 protein complex
CP532_4996 (Uncharacterized protein); CP532_7037 (Calponin-homology (CH) domain-containing protein); CP532_1958 (WD_REPEATS_REGION domain-containing protein); CP532_1626 (Uncharacterized protein); CP532_6252 (Uncharacterized protein); CP532_5573 (WW domain-containing protein) -> Mixed, incl. Calponin homology domain, and Annexin
CP532_7053 (Uncharacterized protein); CP532_3465 (Uncharacterized protein); CP532_2136 (DH domain-containing protein); CP532_4873 (Uncharacterized protein); CP532_0269 (Uncharacterized protein); CP532_4272 (Uncharacterized protein); CP532_6490 (BAR domain-containing protein); CP532_7022 (Uncharacterized protein); CP532_4870 (DUF2183 domain-containing protein); CP532_3402 (DH domain-containing protein) -> Mixed, incl. BAR domain, and RhoGEF domain
CP532_2136 (DH domain-containing protein); CP532_4873 (Uncharacterized protein); CP532_4272 (Uncharacterized protein); CP532_6490 (BAR domain-containing protein); CP532_4870 (DUF2183 domain-containing protein) -> Rvs161p-Rvs167p complex, and BAR domain
CP532_4780 (Uncharacterized protein); CP532_0875 (Profilin); CP532_5353 (Uncharacterized protein); CP532_4227 (Uncharacterized protein); CP532_0139 (Uncharacterized protein); CP532_2182 (Uncharacterized protein); CP532_1029 (Uncharacterized protein); CP532_6887 (Uncharacterized protein); CP532_1752 (AIP3 domain-containing protein); CP532_3680 (Uncharacterized protein); CP532_6910 (SH3 domain-containing protein); CP532_1438 (Uncharacterized protein); CP532_6473 (Uncharacterized protein); CP532_4856 (Fungal_trans domain-containing protein); CP532_1163 (FNIP_N domain-containing protein); CP532_5527 (Uncharacterized protein); CP532_0317 (Uncharacterized protein); CP532_0329 (Uncharacterized protein); CP532_6674 (Uncharacterized protein) -> Mixed, incl. Actin binding, and Kelch
CP532_4780 (Uncharacterized protein); CP532_0875 (Profilin); CP532_0139 (Uncharacterized protein); CP532_2182 (Uncharacterized protein); CP532_1029 (Uncharacterized protein); CP532_1752 (AIP3 domain-containing protein); CP532_3680 (Uncharacterized protein); CP532_6910 (SH3 domain-containing protein); CP532_6473 (Uncharacterized protein); CP532_4856 (Fungal_trans domain-containing protein); CP532_0317 (Uncharacterized protein); CP532_0329 (Uncharacterized protein); CP532_6674 (Uncharacterized protein) -> Mixed, incl. Actin filament bundle assembly, and Kelch
CP532_4780 (Uncharacterized protein); CP532_2182 (Uncharacterized protein); CP532_6473 (Uncharacterized protein); CP532_4856 (Fungal_trans domain-containing protein); CP532_6674 (Uncharacterized protein) -> Mixed, incl. RasGAP C-terminus, and Beta-catenin independent WNT signaling
CP532_0875 (Profilin); CP532_1029 (Uncharacterized protein); CP532_1752 (AIP3 domain-containing protein); CP532_6910 (SH3 domain-containing protein); CP532_0329 (Uncharacterized protein) -> Actin filament bundle assembly, and Kelch
CP532_0738 (GPN-loop GTPase); CP532_5369 (Uncharacterized protein); CP532_6350 (GPN-loop GTPase 2); CP532_3529 (GPN-loop GTPase 3); CP532_7025 (GLTP domain-containing protein) -> GPN-loop GTPase, and Phospholipid transfer activity
CP532_0204 (ANK_REP_REGION domain-containing protein); CP532_3333 (Uncharacterized protein); CP532_3542 (Uncharacterized protein); CP532_4418 (Uncharacterized protein); CP532_3729 (DUF676 domain-containing protein); CP532_5183 (Uncharacterized protein); CP532_1534 (Endo-chitosanase); CP532_5175 (Uncharacterized protein); CP532_4315 (Uncharacterized protein); CP532_1909 (SMAP domain-containing protein); CP532_5945 (Uncharacterized protein); CP532_2706 (ANK_REP_REGION domain-containing protein); CP532_2517 (Uncharacterized protein); CP532_6153 (ANK_REP_REGION domain-containing protein); CP532_4277 (IFRD domain-containing protein); CP532_5496 (Uncharacterized protein) -> Mixed, incl. ANK repeat, and Polysaccharide degradation
CP532_2733 (Uncharacterized protein); CP532_3707 (Uncharacterized protein); CP532_6872 (IPPc domain-containing protein); CP532_5224 (Uncharacterized protein); CP532_6400 (Uncharacterized protein); CP532_3655 (PI3K/PI4K domain-containing protein); CP532_2037 (Phosphoinositide phospholipase C); CP532_6876 (SAC domain-containing protein); CP532_2158 (Kinase); CP532_5962 (Uncharacterized protein); CP532_5747 (Uncharacterized protein); CP532_1442 (PIPK domain-containing protein); CP532_1519 (Uncharacterized protein); CP532_1190 (Inositol-pentakisphosphate 2-kinase); CP532_0969 (PI3K/PI4K domain-containing protein); CP532_4686 (SAC domain-containing protein); CP532_0255 (Phosphoinositide phospholipase C); CP532_4336 (Uncharacterized protein); CP532_3931 (Phosphoinositide phospholipase C); CP532_6985 (C2 NT-type domain-containing protein); CP532_4887 (Phosphoinositide phospholipase C); CP532_7009 (Uncharacterized protein); CP532_3934 (IPPc domain-containing protein); CP532_5546 (Uncharacterized protein); CP532_5053 (Uncharacterized protein); CP532_3397 (SAC domain-containing protein); CP532_5392 (IPPc domain-containing protein); CP532_6719 (Inositol hexakisphosphate and diphosphoinositol-pentakisphosphate kina); CP532_6111 (Kinase) -> Phosphatidylinositol signaling system, and Inositol monophosphatase-like
CP532_6872 (IPPc domain-containing protein); CP532_5224 (Uncharacterized protein); CP532_6400 (Uncharacterized protein); CP532_3655 (PI3K/PI4K domain-containing protein); CP532_2037 (Phosphoinositide phospholipase C); CP532_6876 (SAC domain-containing protein); CP532_2158 (Kinase); CP532_5962 (Uncharacterized protein); CP532_5747 (Uncharacterized protein); CP532_1442 (PIPK domain-containing protein); CP532_1190 (Inositol-pentakisphosphate 2-kinase); CP532_0969 (PI3K/PI4K domain-containing protein); CP532_4686 (SAC domain-containing protein); CP532_0255 (Phosphoinositide phospholipase C); CP532_4336 (Uncharacterized protein); CP532_3931 (Phosphoinositide phospholipase C); CP532_6985 (C2 NT-type domain-containing protein); CP532_4887 (Phosphoinositide phospholipase C); CP532_3934 (IPPc domain-containing protein); CP532_5546 (Uncharacterized protein); CP532_3397 (SAC domain-containing protein); CP532_5392 (IPPc domain-containing protein); CP532_6719 (Inositol hexakisphosphate and diphosphoinositol-pentakisphosphate kina); CP532_6111 (Kinase) -> Phosphatidylinositol signaling system
CP532_6872 (IPPc domain-containing protein); CP532_6400 (Uncharacterized protein); CP532_3655 (PI3K/PI4K domain-containing protein); CP532_2037 (Phosphoinositide phospholipase C); CP532_1442 (PIPK domain-containing protein); CP532_0969 (PI3K/PI4K domain-containing protein); CP532_4686 (SAC domain-containing protein); CP532_0255 (Phosphoinositide phospholipase C); CP532_4336 (Uncharacterized protein); CP532_3931 (Phosphoinositide phospholipase C); CP532_6985 (C2 NT-type domain-containing protein); CP532_4887 (Phosphoinositide phospholipase C); CP532_3934 (IPPc domain-containing protein); CP532_3397 (SAC domain-containing protein); CP532_5392 (IPPc domain-containing protein) -> Synthesis of IP3 and IP4 in the cytosol, and 1-phosphatidylinositol 4-kinase activity
CP532_6400 (Uncharacterized protein); CP532_3655 (PI3K/PI4K domain-containing protein); CP532_2037 (Phosphoinositide phospholipase C); CP532_1442 (PIPK domain-containing protein); CP532_4686 (SAC domain-containing protein); CP532_0255 (Phosphoinositide phospholipase C); CP532_3931 (Phosphoinositide phospholipase C); CP532_4887 (Phosphoinositide phospholipase C); CP532_3397 (SAC domain-containing protein); CP532_5392 (IPPc domain-containing protein) -> Synthesis of IP3 and IP4 in the cytosol, and Synthesis of PIPs at the ER membrane
CP532_0204 (ANK_REP_REGION domain-containing protein); CP532_3333 (Uncharacterized protein); CP532_3542 (Uncharacterized protein); CP532_5183 (Uncharacterized protein); CP532_5945 (Uncharacterized protein); CP532_2517 (Uncharacterized protein) -> Mixed, incl. Enoyl-CoA hydratase/isomerase, and Beta-oxidation of very long chain fatty acids
CP532_6400 (Uncharacterized protein); CP532_3655 (PI3K/PI4K domain-containing protein); CP532_1442 (PIPK domain-containing protein); CP532_4686 (SAC domain-containing protein); CP532_3397 (SAC domain-containing protein) -> Synthesis of PIPs at the ER membrane, and SAC domain
CP532_2158 (Kinase); CP532_5962 (Uncharacterized protein); CP532_1190 (Inositol-pentakisphosphate 2-kinase); CP532_6719 (Inositol hexakisphosphate and diphosphoinositol-pentakisphosphate kina); CP532_6111 (Kinase) -> Inositol phosphate biosynthetic process
CP532_2733 (Uncharacterized protein); CP532_3707 (Uncharacterized protein); CP532_1519 (Uncharacterized protein); CP532_7009 (Uncharacterized protein); CP532_5053 (Uncharacterized protein) -> Inositol monophosphatase-like, and Inositol biosynthetic process
CP532_4392 (Uncharacterized protein); CP532_1233 (Uncharacterized protein); CP532_6961 (Fe2OG dioxygenase domain-containing protein); CP532_1441 (Uncharacterized protein); CP532_0463 (Phosphatidylinositol 3-kinase VPS34); CP532_0781 (Uncharacterized protein); CP532_2378 (Fe2OG dioxygenase domain-containing protein); CP532_2579 (Uncharacterized protein); CP532_0396 (Fe2OG dioxygenase domain-containing protein); CP532_3363 (Fe2OG dioxygenase domain-containing protein); CP532_6074 (ATG16 domain-containing protein); CP532_5363 (Cysteine protease); CP532_4670 (Fe2OG dioxygenase domain-containing protein); CP532_5217 (Autophagy-related protein 9); CP532_0230 (Protein kinase domain-containing protein); CP532_1049 (Autophagy-related protein); CP532_4883 (Protein transport protein SFT2); CP532_1290 (Uncharacterized protein); CP532_1134 (Uncharacterized protein); CP532_4563 (Autophagy_act_C domain-containing protein); CP532_0825 (Nudix hydrolase domain-containing protein); CP532_5047 (Ubiquitin-like protein ATG12); CP532_4714 (Uncharacterized protein); CP532_6388 (Uncharacterized protein); CP532_5698 (TRP_N domain-containing protein); CP532_0367 (Ubiquitin-like modifier-activating enzyme ATG7); CP532_6370 (Uncharacterized protein); CP532_1148 (Mannan endo-1,6-alpha-mannosidase); CP532_5830 (Uncharacterized protein); CP532_4334 (Uncharacterized protein); CP532_3579 (Uncharacterized protein); CP532_4192 (Uncharacterized protein); CP532_5848 (Autophagy protein 5); CP532_5456 (Fe2OG dioxygenase domain-containing protein); CP532_0634 (Uncharacterized protein); CP532_0543 (Uncharacterized protein); CP532_3785 (Mannan endo-1,6-alpha-mannosidase); CP532_3782 (Fe2OG dioxygenase domain-containing protein); CP532_3792 (SMI1_KNR4 domain-containing protein); CP532_2479 (Mannan endo-1,6-alpha-mannosidase); CP532_4060 (Mannan endo-1,6-alpha-mannosidase); CP532_1665 (Mannan endo-1,6-alpha-mannosidase); CP532_0544 (Uncharacterized protein); CP532_2265 (Uncharacterized protein) -> Autophagy - other, and Organic cation transport
CP532_4392 (Uncharacterized protein); CP532_1233 (Uncharacterized protein); CP532_0463 (Phosphatidylinositol 3-kinase VPS34); CP532_2378 (Fe2OG dioxygenase domain-containing protein); CP532_2579 (Uncharacterized protein); CP532_3363 (Fe2OG dioxygenase domain-containing protein); CP532_6074 (ATG16 domain-containing protein); CP532_5363 (Cysteine protease); CP532_5217 (Autophagy-related protein 9); CP532_0230 (Protein kinase domain-containing protein); CP532_1049 (Autophagy-related protein); CP532_4883 (Protein transport protein SFT2); CP532_1290 (Uncharacterized protein); CP532_1134 (Uncharacterized protein); CP532_4563 (Autophagy_act_C domain-containing protein); CP532_0825 (Nudix hydrolase domain-containing protein); CP532_5047 (Ubiquitin-like protein ATG12); CP532_4714 (Uncharacterized protein); CP532_6388 (Uncharacterized protein); CP532_5698 (TRP_N domain-containing protein); CP532_0367 (Ubiquitin-like modifier-activating enzyme ATG7); CP532_6370 (Uncharacterized protein); CP532_1148 (Mannan endo-1,6-alpha-mannosidase); CP532_5830 (Uncharacterized protein); CP532_4334 (Uncharacterized protein); CP532_3579 (Uncharacterized protein); CP532_4192 (Uncharacterized protein); CP532_5848 (Autophagy protein 5); CP532_0634 (Uncharacterized protein); CP532_0543 (Uncharacterized protein); CP532_3785 (Mannan endo-1,6-alpha-mannosidase); CP532_3792 (SMI1_KNR4 domain-containing protein); CP532_2479 (Mannan endo-1,6-alpha-mannosidase); CP532_4060 (Mannan endo-1,6-alpha-mannosidase); CP532_1665 (Mannan endo-1,6-alpha-mannosidase); CP532_0544 (Uncharacterized protein); CP532_2265 (Uncharacterized protein) -> Autophagy - other, and Organic cation transport
CP532_4392 (Uncharacterized protein); CP532_0463 (Phosphatidylinositol 3-kinase VPS34); CP532_6074 (ATG16 domain-containing protein); CP532_5363 (Cysteine protease); CP532_5217 (Autophagy-related protein 9); CP532_0230 (Protein kinase domain-containing protein); CP532_1049 (Autophagy-related protein); CP532_4563 (Autophagy_act_C domain-containing protein); CP532_0825 (Nudix hydrolase domain-containing protein); CP532_5047 (Ubiquitin-like protein ATG12); CP532_4714 (Uncharacterized protein); CP532_6388 (Uncharacterized protein); CP532_0367 (Ubiquitin-like modifier-activating enzyme ATG7); CP532_6370 (Uncharacterized protein); CP532_5830 (Uncharacterized protein); CP532_4334 (Uncharacterized protein); CP532_3579 (Uncharacterized protein); CP532_4192 (Uncharacterized protein); CP532_5848 (Autophagy protein 5); CP532_0634 (Uncharacterized protein); CP532_0543 (Uncharacterized protein) -> Autophagy - other
CP532_0463 (Phosphatidylinositol 3-kinase VPS34); CP532_6074 (ATG16 domain-containing protein); CP532_0230 (Protein kinase domain-containing protein); CP532_1049 (Autophagy-related protein); CP532_0825 (Nudix hydrolase domain-containing protein); CP532_5047 (Ubiquitin-like protein ATG12); CP532_4714 (Uncharacterized protein); CP532_0367 (Ubiquitin-like modifier-activating enzyme ATG7); CP532_6370 (Uncharacterized protein); CP532_5830 (Uncharacterized protein); CP532_3579 (Uncharacterized protein); CP532_4192 (Uncharacterized protein); CP532_5848 (Autophagy protein 5); CP532_0634 (Uncharacterized protein) -> Autophagy - other
CP532_6074 (ATG16 domain-containing protein); CP532_1049 (Autophagy-related protein); CP532_5047 (Ubiquitin-like protein ATG12); CP532_0367 (Ubiquitin-like modifier-activating enzyme ATG7); CP532_5848 (Autophagy protein 5); CP532_0634 (Uncharacterized protein) -> Mixed, incl. Ubiquitin-like autophagy protein Apg12 , and Ubiquitin-like-conjugating enzyme Atg3/Atg10
